Isopentenyl diphosphate biosynthesis via mevalonate pathway in Aspergillus thermomutatus

Class: Isoprenoid biosynthesis. Proteins placed by automatic annotation (unreviewed entries).

Sub-pathway: isopentenyl diphosphate from (R)-mevalonate
Step 1 of 3: mevalonate kinase (EC 2.7.1.36). Genes: CDV56_105431 (A0A397GMA4)
  (R)-mevalonate + ATP = (R)-5-phosphomevalonate + ADP + H(+) [RHEA:17065]
Step 2 of 3: phosphomevalonate kinase (EC 2.7.4.2). Genes: CDV56_107068 (A0A397H8Y3)
  (R)-5-phosphomevalonate + ATP = (R)-5-diphosphomevalonate + ADP [RHEA:16341]
Step 3 of 3: diphosphomevalonate decarboxylase (EC 4.1.1.33). Genes: CDV56_106632 (A0A397H2G7)
  (R)-5-diphosphomevalonate + ATP = isopentenyl diphosphate + ADP + CO2 + phosphate [RHEA:23732]

Not placed at a step:
Other members. Genes: CDV56_108098 (A0A397H5Q3)
